MapMan bin: RNA processing > messenger ribonucleoparticle (mRNP) export > TREX/THO mRNP trafficking complex > mRNA export adaptor activities
Species: Oryza alta
Database: MapMan bin assignment (PLAZA 5.0)
Identifier: 16.10.1.2
Parent bin: RNA processing > messenger ribonucleoparticle (mRNP) export > TREX/THO mRNP trafficking complex
Child terms with annotated genes: RNA processing > messenger ribonucleoparticle (mRNP) export > TREX/THO mRNP trafficking complex > mRNA export adaptor activities > mRNA-binding adaptor (ALY/Tho4) (12); RNA processing > messenger ribonucleoparticle (mRNP) export > TREX/THO mRNP trafficking complex > mRNA export adaptor activities > UAP56-associated factor (UIEF) (2)

RNA processing > messenger ribonucleoparticle (mRNP) export > TREX/THO mRNP trafficking complex > mRNA export adaptor activities > mRNA-binding adaptor (ALY/Tho4) (12):
GWHGAZTO001800 GWHGAZTO010032 GWHGAZTO023363 GWHGAZTO037879 GWHGAZTO042733 GWHGAZTO048569 GWHGAZTO062263 GWHGAZTO062277 GWHGAZTO065251 GWHGAZTO086691 GWHGAZTO090396 GWHGAZTO095164

RNA processing > messenger ribonucleoparticle (mRNP) export > TREX/THO mRNP trafficking complex > mRNA export adaptor activities > UAP56-associated factor (UIEF) (2):
GWHGAZTO048266, GWHGAZTO094856
